Organism: Deinococcus soli (ex Cha et al. 2016). Proteins placed by automatic annotation (unreviewed entries).

Sub-pathway: L-homoserine from L-aspartate
Step 1 of 3: aspartate kinase (EC 2.7.2.4). Genes: SY84_01055 (A0A0F7JLR4)
  L-aspartate + ATP = 4-phospho-L-aspartate + ADP [RHEA:23776]
Step 2 of 3: aspartate-semialdehyde dehydrogenase (EC 1.2.1.11). Genes: asd (SY84_12505, A0A0F7JPN1)
  L-aspartate 4-semialdehyde + phosphate + NADP(+) = 4-phospho-L-aspartate + NADPH + H(+) [RHEA:24284]

Sub-pathway: L-methionine from L-homocysteine (MetH route)
Step 1 of 1: methionine synthase (EC 2.1.1.13). Genes: metH (SY84_15330, A0A0F7JQY2)
  (6S)-5-methyl-5,6,7,8-tetrahydrofolate + L-homocysteine = (6S)-5,6,7,8-tetrahydrofolate + L-methionine [RHEA:11172]

Sub-pathway: O-acetyl-L-homoserine from L-homoserine
Step 1 of 1: homoserine O-acetyltransferase (EC 2.3.1.31). Genes: metXA (SY84_14750, A0A0F7JTG6)
  L-homoserine + acetyl-CoA = O-acetyl-L-homoserine + CoA [RHEA:13701]

Not placed at a step:
Other members. Genes: SY84_13185 (A0A0F7JPY4)

Pathway: L-methionine biosynthesis via de novo pathway (amino-acid biosynthesis) in Deinococcus soli (ex Cha et al. 2016).
